Organism: Psychrobacillus soli. Proteins placed by automatic annotation (unreviewed entries).

Sub-pathway: phosphatidylglycerol from CDP-diacylglycerol
Step 1 of 2: CDP-diacylglycerol--glycerol-3-phosphate 1-phosphatidyltransferase (EC 2.7.8.5). Genes: pgsA (FG383_12750, A0A544T650)
  a CDP-1,2-diacyl-sn-glycerol + sn-glycerol 3-phosphate = a 1,2-diacyl-sn-glycero-3-phospho-(1'-sn-glycero-3'-phosphate) + CMP + H(+) [RHEA:12593]

Pathway: phosphatidylglycerol biosynthesis (phospholipid metabolism) in Psychrobacillus soli.
